# Benzoate degradation - Ponticoccus alexandrii
KEGG pathway palx00362
Organism: Ponticoccus alexandrii (Prokaryotes > Bacteria > Alphaproteobacteria > Ponticoccus)
Projected from a reference pathway through KEGG orthologs, so not all of it need apply to this organism.
Class: Metabolism > Xenobiotics biodegradation and metabolism

Reactions
- 2-Oxo-2,3-dihydrofuran-5-acetate => 3-Oxoadipate. 2-Oxo-2,3-dihydrofuran-5-acetate + H2O <=> 3-Oxoadipate (R02991, EC 3.1.1.24). Catalysed by 3-oxoadipate enol-lactonase: pcaD (GQA70_17140).
- Cyclohexane-1-carboxylate => trans-4-Hydroxycyclohexanecarboxylate. Cyclohexane-1-carboxylate + 2 Reduced ferredoxin + Oxygen + 2 H+ <=> trans-4-Hydroxycyclohexanecarboxylate + 2 Oxidized ferredoxin + H2O (R13327, EC 1.14.15.40). Catalysed by 3-phenylpropionate/trans-cinnamate dioxygenase ferredoxin reductase component: GQA70_03595; ferredoxin, 2Fe-2S: GQA70_06290.
- Catechol => 2-Hydroxymuconate semialdehyde. Catechol + Oxygen <=> 2-Hydroxymuconate semialdehyde (R00816, EC 1.13.11.2). Catalysed by catechol 2,3-dioxygenase: GQA70_15510; catechol 2,3-dioxygenase: GQA70_02975.
- 3,4-Dihydroxybenzoate => 3-Carboxy-cis,cis-muconate. 3,4-Dihydroxybenzoate + Oxygen <=> 3-Carboxy-cis,cis-muconate (R01631, EC 1.13.11.3). Catalysed by protocatechuate 3,4-dioxygenase, alpha subunit: pcaG (GQA70_17640); protocatechuate 3,4-dioxygenase, beta subunit: pcaH (GQA70_17645).
- 3-Carboxy-cis,cis-muconate => 2-Carboxy-2,5-dihydro-5-oxofuran-2-acetate. 2-Carboxy-2,5-dihydro-5-oxofuran-2-acetate <=> 3-Carboxy-cis,cis-muconate (R03307, EC 5.5.1.2). Catalysed by 3-carboxy-cis,cis-muconate cycloisomerase: GQA70_19750.
- 2-Carboxy-2,5-dihydro-5-oxofuran-2-acetate <=> 2-Oxo-2,3-dihydrofuran-5-acetate. 2-Carboxy-2,5-dihydro-5-oxofuran-2-acetate <=> 2-Oxo-2,3-dihydrofuran-5-acetate + CO2 (R03470, EC 4.1.1.44). Catalysed by 4-carboxymuconolactone decarboxylase: pcaC (GQA70_17650), GQA70_10975.
- Parapyruvate => Pyruvate. Parapyruvate <=> 2 Pyruvate (R00008, EC 4.1.3.17). Catalysed by 4-hydroxy-4-methyl-2-oxoglutarate aldolase: ligK (GQA70_02100), GQA70_20565.
- 4-Hydroxybenzoate <=> 3,4-Dihydroxybenzoate. 4-Hydroxybenzoate + Oxygen + NADPH + H+ <=> 3,4-Dihydroxybenzoate + NADP+ + H2O (R01298, EC 1.14.13.2). Catalysed by p-hydroxybenzoate 3-monooxygenase: pobA (GQA70_17655).
- 3-Hydroxypimeloyl-CoA => 3-Oxopimeloyl-CoA. 3-Hydroxypimeloyl-CoA + NAD+ <=> 3-Oxopimeloyl-CoA + NADH + H+ (R05305, EC 1.1.1.35). Catalysed by 3-hydroxyacyl-CoA dehydrogenase / enoyl-CoA hydratase / 3-hydroxybutyryl-CoA epimerase: GQA70_11775.
- Glutaryl-CoA => Crotonoyl-CoA. Glutaryl-CoA + Electron-transferring flavoprotein <=> Crotonoyl-CoA + Reduced electron-transferring flavoprotein + CO2 (R02488, EC 1.3.8.6). Catalysed by glutaryl-CoA dehydrogenase: GQA70_09650.
- Crotonoyl-CoA => (S)-3-Hydroxybutanoyl-CoA. (S)-3-Hydroxybutanoyl-CoA <=> Crotonoyl-CoA + H2O (R03026, EC 4.2.1.17). Catalysed by 3-hydroxyacyl-CoA dehydrogenase / enoyl-CoA hydratase / 3-hydroxybutyryl-CoA epimerase: GQA70_11775.
- (S)-3-Hydroxybutanoyl-CoA => Acetoacetyl-CoA. (S)-3-Hydroxybutanoyl-CoA + NADP+ <=> Acetoacetyl-CoA + NADPH + H+ (R01976, EC 1.1.1.157). Catalysed by 3-hydroxybutyryl-CoA dehydrogenase: GQA70_01860.
- Acetoacetyl-CoA => Acetyl-CoA. 2 Acetyl-CoA <=> CoA + Acetoacetyl-CoA (R00238, EC 2.3.1.9). Catalysed by acetyl-CoA C-acetyltransferase: GQA70_03265, GQA70_18770, GQA70_18985, GQA70_11770, GQA70_16355.
- (1E)-4-Oxobut-1-ene-1,2,4-tricarboxylate => 4-Carboxy-4-hydroxy-2-oxoadipate. 4-Carboxy-4-hydroxy-2-oxoadipate <=> (1E)-4-Oxobut-1-ene-1,2,4-tricarboxylate + H2O (R04478, EC 4.2.1.83). Catalysed by 4-oxalomesaconate hydratase: GQA70_02105.
- 4-Carboxy-4-hydroxy-2-oxoadipate <=> Oxaloacetate + Pyruvate (R00350, EC 4.1.3.17). Catalysed by 4-hydroxy-4-methyl-2-oxoglutarate aldolase: ligK, GQA70_20565.
- (1E)-4-Oxobut-1-ene-1,2,4-tricarboxylate <=> (1E,3E)-4-Hydroxybuta-1,3-diene-1,2,4-tricarboxylate (R07839, EC 5.3.2.8). Catalysed by 4-oxalomesaconate tautomerase: GQA70_02095.
- 3-Sulfocatechol => 2-Hydroxymuconate. 3-Sulfocatechol + Oxygen + H2O <=> 2-Hydroxymuconate + Sulfite (R07795, EC 1.13.11.2). Catalysed by catechol 2,3-dioxygenase: GQA70_15510; catechol 2,3-dioxygenase: GQA70_02975.
